EMBL GEMs Photobacterium profundum SS9: Vitamins and Cofactor Biosynthesis
Organism: Photobacterium profundum SS9
4 reactions and 2 genes.
The model file names no subsystems; reactions are grouped by the subsystem or pathway that their identifiers have in BiGG, VMH, KEGG or MetaCyc, so a group may be only a fragment of its pathway.

- CoA + H2O -> 2 H+ + Pantetheine 4'-phosphate + Adenosine 3',5'-bisphosphate in the cytosol. Acyl Carrier Protein Synthase (EC 3.6.1.-), encoded by WP_011219079.1.
- 4-Amino-5-hydroxymethyl-2-methylpyrimidine + CTP -> 4-Amino-2-methyl-5-phosphomethylpyrimidine + CDP + H+ in the cytosol. Hydroxymethylpyrimidine kinase (CTP), encoded by WP_011220775.1.
- 4-Amino-5-hydroxymethyl-2-methylpyrimidine + UTP -> 4-Amino-2-methyl-5-phosphomethylpyrimidine + H+ + UDP in the cytosol. Hydroxymethylpyrimidine kinase (UTP), encoded by WP_011220775.1.
- 4-Amino-5-hydroxymethyl-2-methylpyrimidine + GTP -> 4-Amino-2-methyl-5-phosphomethylpyrimidine + GDP + H+ in the cytosol. Hydroxymethylpyrimidine kinase (GTP), encoded by WP_011220775.1.

Genes: WP_011219079.1, WP_011220775.1